Molybdopterin biosynthesis in Echidnella lutea

Class: Cofactor biosynthesis. Proteins placed by automatic annotation (unreviewed entries).

Member: molybdopterin molybdotransferase (EC 2.10.1.1). Genes: SAMN05421640_3746 (A0A239MBF4)
  adenylyl-molybdopterin + molybdate = Mo-molybdopterin + AMP + H(+) [RHEA:35047]
Member: GTP 3',8-cyclase (EC 4.1.99.22). Genes: SAMN05421640_3751 (A0A239M9C4)
  GTP + AH2 + S-adenosyl-L-methionine = (8S)-3',8-cyclo-7,8-dihydroguanosine 5'-triphosphate + 5'-deoxyadenosine + L-methionine + A + H(+) [RHEA:49576]
Member: cyclic pyranopterin monophosphate synthase (EC 4.6.1.17). Genes: SAMN05421640_3750 (A0A239MBZ2)
  (8S)-3',8-cyclo-7,8-dihydroguanosine 5'-triphosphate = cyclic pyranopterin phosphate + diphosphate [RHEA:49580]
